Organism: Campylobacter blaseri. Proteins placed by automatic annotation (unreviewed entries).

Sub-pathway: L-cysteine from L-serine
Step 2 of 2: cysteine synthase (EC 2.5.1.47). Genes: cysK (CQ405_05995, A0A2P8QZL6)
  O-acetyl-L-serine + hydrogen sulfide = L-cysteine + acetate [RHEA:14829]

Pathway: L-cysteine biosynthesis (amino-acid biosynthesis) in Campylobacter blaseri.
